Clusters of the STRING functional association network
Organism: Gossypium raimondii
Each line gives the genes, then the name.

A0A0D2LWC2, A0A0D2MRN0, A0A0D2N355, A0A0D2NNV2, A0A0D2P4N9, A0A0D2QMQ0, A0A0D2QPD4, A0A0D2R211, A0A0D2R810, A0A0D2RII8, A0A0D2RX55, A0A0D2S062, A0A0D2S3Y4, A0A0D2SH01, A0A0D2SK90, A0A0D2SPT9, A0A0D2STG4, A0A0D2SW38, A0A0D2SW43, A0A0D2SYY2, A0A0D2TBT4, A0A0D2TTE4, B456_N019600, A0A0D2UFV2, A0A0D2VCT4, A0A0D2VKU9, B456_N019700, A0A0D2VSF7 -> Subtilase family, and Telomere cap complex
A0A0D2LWC2, A0A0D2MRN0, A0A0D2N355, A0A0D2NNV2, A0A0D2QMQ0, A0A0D2QPD4, A0A0D2R211, A0A0D2R810, A0A0D2RII8, A0A0D2S3Y4, A0A0D2SK90, A0A0D2SPT9, A0A0D2STG4, A0A0D2SW38, A0A0D2SW43, A0A0D2SYY2, A0A0D2TBT4, A0A0D2TTE4, B456_N019600, A0A0D2UFV2, A0A0D2VCT4, A0A0D2VKU9, B456_N019700 -> Subtilase family, and Telomere cap complex
A0A0D2MRN0, A0A0D2R810, A0A0D2SK90, A0A0D2SW38, A0A0D2SYY2, A0A0D2TTE4, B456_N019600, A0A0D2UFV2, A0A0D2VCT4, B456_N019700 -> Subtilase family
A0A0D2MRN0, A0A0D2SK90, A0A0D2TTE4, A0A0D2UFV2, A0A0D2VCT4 -> Subtilase family
A0A0D2LWC2, A0A0D2NNV2, A0A0D2QMQ0, A0A0D2R211, A0A0D2TBT4 -> Telomere cap complex, and Replication factor A protein-like
A0A0D2LRW5, A0A0D2MAN0, A0A0D2QG07, A0A0D2QLX6, A0A0D2RAS7, A0A0D2RIL0, A0A0D2RPT8, A0A0D2RT87, A0A0D2RZ96, A0A0D2SCE9, A0A0D2TKB5, A0A0D2TTY6, A0A0D2UAD4, A0A0D2V4C3, A0A0D2VH47, A0A0D2VH74 -> Heat shock factor, and Heat shock factor binding 1
A0A0D2Q802, A0A0D2QUH4, A0A0D2RI54, A0A0D2TEC5, A0A0D2UYI1 -> Virus X resistance protein-like, coiled-coil domain, and NB-ARC domain
A0A0D2QFJ4, A0A0D2R509, A0A0D2RQ46, A0A0D2SQD1, A0A0D2VDE4 -> Disease resistance protein, plants
A0A0D2MAN0, A0A0D2QLX6, A0A0D2RAS7, A0A0D2RPT8, A0A0D2RT87, A0A0D2RZ96, A0A0D2SCE9, A0A0D2TKB5, A0A0D2TTY6, A0A0D2VH47, A0A0D2VH74 -> Heat shock factor binding 1, and Heat shock factor
A0A0D2RAS7, A0A0D2RPT8, A0A0D2RZ96, A0A0D2SCE9, A0A0D2VH47 -> Heat shock factor binding 1, and Heat shock factor
A0A0D2LXG3, A0A0D2M1E2, A0A0D2MVS2, A0A0D2N757, A0A0D2N8A1, A0A0D2N8K8, A0A0D2NX76, A0A0D2PHE9, A0A0D2PLZ3, A0A0D2PP33, A0A0D2PQ11, A0A0D2PXE1, A0A0D2Q2W4, A0A0D2Q7B6, A0A0D2Q9A9, A0A0D2QDJ5, A0A0D2QFE4, A0A0D2QRQ2, A0A0D2QTS7, A0A0D2QUB2, A0A0D2QWG7, A0A0D2R2S5, A0A0D2R336, A0A0D2R3W8, A0A0D2R884, A0A0D2R888, A0A0D2REM1, A0A0D2RGT2, A0A0D2RGX2, A0A0D2RIN0, A0A0D2RQB2, A0A0D2RTS4, A0A0D2S479, A0A0D2S9M6, A0A0D2SA47, A0A0D2SGA2, A0A0D2SIP3, A0A0D2SKD3, A0A0D2T3L6, A0A0D2T968, A0A0D2TCX2, A0A0D2TEI3, A0A0D2TK61, A0A0D2TL17, A0A0D2TL29, A0A0D2TVS3, A0A0D2U2Y1, A0A0D2UAN5, A0A0D2UYM9, A0A0D2UYN7, A0A0D2UYQ6, A0A0D2V0P7, A0A0D2VJ73, A0A0D2VKT8, A0A0D2VSI8, A0A0D2W9Y5 -> UDP-glucoronosyl and UDP-glucosyl transferase
A0A0D2LXG3, A0A0D2M1E2, A0A0D2MVS2, A0A0D2N8A1, A0A0D2N8K8, A0A0D2PHE9, A0A0D2PLZ3, A0A0D2PP33, A0A0D2PQ11, A0A0D2PXE1, A0A0D2Q2W4, A0A0D2Q7B6, A0A0D2Q9A9, A0A0D2QDJ5, A0A0D2QTS7, A0A0D2QUB2, A0A0D2R2S5, A0A0D2R336, A0A0D2R884, A0A0D2R888, A0A0D2REM1, A0A0D2RGT2, A0A0D2S479, A0A0D2S9M6, A0A0D2SA47, A0A0D2SGA2, A0A0D2SIP3, A0A0D2SKD3, A0A0D2T3L6, A0A0D2T968, A0A0D2TEI3, A0A0D2TK61, A0A0D2TL29, A0A0D2U2Y1, A0A0D2UAN5, A0A0D2UYN7, A0A0D2UYQ6, A0A0D2VJ73, A0A0D2VSI8 -> UDP-glucoronosyl and UDP-glucosyl transferase
A0A0D2LXG3, A0A0D2M1E2, A0A0D2MVS2, A0A0D2N8A1, A0A0D2N8K8, A0A0D2PHE9, A0A0D2PLZ3, A0A0D2PP33, A0A0D2PQ11, A0A0D2Q7B6, A0A0D2Q9A9, A0A0D2QDJ5, A0A0D2QTS7, A0A0D2QUB2, A0A0D2R2S5, A0A0D2R336, A0A0D2R888, A0A0D2REM1, A0A0D2RGT2, A0A0D2S9M6, A0A0D2SA47, A0A0D2SIP3, A0A0D2SKD3, A0A0D2T3L6, A0A0D2T968, A0A0D2TEI3, A0A0D2TK61, A0A0D2TL29, A0A0D2U2Y1, A0A0D2UAN5, A0A0D2UYN7, A0A0D2VJ73, A0A0D2VSI8 -> UDP-glycosyltransferase family, conserved site, and UDP-glucoronosyl and UDP-glucosyl transferase
A0A0D2LXG3, A0A0D2M1E2, A0A0D2MVS2, A0A0D2N8A1, A0A0D2N8K8, A0A0D2PHE9, A0A0D2PLZ3, A0A0D2PP33, A0A0D2PQ11, A0A0D2Q9A9, A0A0D2QDJ5, A0A0D2QUB2, A0A0D2R2S5, A0A0D2R336, A0A0D2R888, A0A0D2RGT2, A0A0D2S9M6, A0A0D2SA47, A0A0D2SKD3, A0A0D2T3L6, A0A0D2TEI3, A0A0D2TK61, A0A0D2TL29, A0A0D2U2Y1, A0A0D2VSI8 -> UDP-glycosyltransferase family, conserved site, and Quercetin 7-O-glucosyltransferase activity
A0A0D2M1E2, A0A0D2MVS2, A0A0D2N8A1, A0A0D2PLZ3, A0A0D2PQ11, A0A0D2Q9A9, A0A0D2QDJ5, A0A0D2QUB2, A0A0D2R2S5, A0A0D2R336, A0A0D2S9M6, A0A0D2SA47, A0A0D2SKD3, A0A0D2T3L6, A0A0D2TEI3, A0A0D2TK61, A0A0D2TL29, A0A0D2U2Y1 -> UDP-glycosyltransferase family, conserved site, and Quercetin 7-O-glucosyltransferase activity
A0A0D2M1E2, A0A0D2N8A1, A0A0D2PQ11, A0A0D2QDJ5, A0A0D2QUB2, A0A0D2R2S5, A0A0D2R336, A0A0D2S9M6, A0A0D2SA47, A0A0D2SKD3, A0A0D2TEI3 -> Mixed, incl. Quercetin 7-O-glucosyltransferase activity, and Glycosyltransferase family 28 C-terminal domain
A0A0D2M1E2, A0A0D2N8A1, A0A0D2QDJ5, A0A0D2QUB2, A0A0D2S9M6, A0A0D2TEI3 -> UDP-glucoronosyl and UDP-glucosyl transferase
A0A0D2PQ11, A0A0D2R2S5, A0A0D2R336, A0A0D2SA47, A0A0D2SKD3 -> Glycosyltransferase family 28 C-terminal domain, and Quercetin 7-O-glucosyltransferase activity
A0A0D2MVS2, A0A0D2PLZ3, A0A0D2Q9A9, A0A0D2TK61, A0A0D2TL29 -> UDP-glycosyltransferase family, conserved site
A0A0D2PXE1, A0A0D2Q2W4, A0A0D2R884, A0A0D2S479, A0A0D2SGA2, A0A0D2UYQ6 -> Quercetin 7-O-glucosyltransferase activity, and Zeatin biosynthesis
A0A0D2NX76, A0A0D2QFE4, A0A0D2QRQ2, A0A0D2QWG7, A0A0D2R3W8, A0A0D2RIN0, A0A0D2TCX2, A0A0D2TL17, A0A0D2TVS3, A0A0D2UYM9, A0A0D2V0P7, A0A0D2VKT8, A0A0D2W9Y5 -> UDP-glucoronosyl and UDP-glucosyl transferase
A0A0D2NX76, A0A0D2QRQ2, A0A0D2TL17, A0A0D2TVS3, A0A0D2UYM9, A0A0D2V0P7, A0A0D2W9Y5 -> Mixed, incl. Quercetin 7-O-glucosyltransferase activity, and Flavonol metabolic process
A0A0D2QFE4, A0A0D2QWG7, A0A0D2R3W8, A0A0D2RIN0, A0A0D2TCX2, A0A0D2VKT8 -> Xenobiotic catabolic process, and UDP-glycosyltransferase family, conserved site
A0A0D2SJW9, A0A0D2SZ21, A0A0D2TME5, A0A0D2TUV5, A0A0D2V5K8 -> UDP-glycosyltransferase family, conserved site, and UDP-glucoronosyl and UDP-glucosyl transferase
A0A0D2MTL2, A0A0D2PS29, A0A0D2QFB0, A0A0D2QFC7, A0A0D2R6H2, A0A0D2RCI5, A0A0D2RTD4, A0A0D2SHV6, A0A0D2U217, A0A0D2UDU4, A0A0D2VB81, A0A0D2W3A4, A0A0D2W3A7 -> Mixed, incl. Xenobiotic catabolic process, and Flavonol metabolic process
A0A0D2PS29, A0A0D2QFB0, A0A0D2QFC7, A0A0D2R6H2, A0A0D2U217, A0A0D2W3A4, A0A0D2W3A7 -> Mixed, incl. Xenobiotic catabolic process, and Flavonol metabolic process
A0A0D2R1E5, A0A0D2S6R5, A0A0D2S953, A0A0D2SGD7, A0A0D2SYU4, A0A0D2U004, A0A0D2UFK4, A0A0D2V9D2 -> Gibberellin biosynthetic process, and UDP-glucoronosyl and UDP-glucosyl transferase
A0A0D2LU32, A0A0D2NCF0, A0A0D2NIA8, A0A0D2P7F2, A0A0D2Q4J9, A0A0D2Q4Q4, A0A0D2QSB8, A0A0D2QWE6, A0A0D2RAY1, A0A0D2RCW4, A0A0D2TJT4 -> Mixed, incl. Beta-sitosterol UDP-glucosyltransferase activity, and Sulfite exporter TauE/SafE
A0A0D2NCF0, A0A0D2P7F2, A0A0D2Q4Q4, A0A0D2QSB8, A0A0D2QWE6, A0A0D2RAY1 -> Beta-sitosterol UDP-glucosyltransferase activity, and Tudor domain
A0A0D2LU32, A0A0D2NIA8, A0A0D2Q4J9, A0A0D2RCW4, A0A0D2TJT4 -> Sulfite exporter TauE/SafE, and Adaptor protein Cbl, N-terminal domain superfamily
A0A0D2QBB3, A0A0D2QEF8, A0A0D2SLB7, A0A0D2TRW2, A0A0D2W0R2 -> Flavonol metabolic process, and Sialate O-acetylesterase domain
A0A0D2M8G4, A0A0D2MKE3, A0A0D2MKZ6, A0A0D2MVV9, A0A0D2MY81, A0A0D2N4I2, A0A0D2NY46, A0A0D2P8S1, A0A0D2PS66, A0A0D2QD24, A0A0D2QDB9, A0A0D2QH31, A0A0D2QL28, A0A0D2QPS7, A0A0D2QRC8, A0A0D2R078, A0A0D2RWH4, A0A0D2RZK2, A0A0D2S4V2, A0A0D2SC88, A0A0D2SQZ4, A0A0D2STN9, A0A0D2T523, A0A0D2TAH0, A0A0D2TLT6, A0A0D2U1N5, A0A0D2U467, A0A0D2U796, A0A0D2UIA3, A0A0D2ULK3, A0A0D2UPB6, A0A0D2V5R1, A0A0D2VQC2 -> Mixed, incl. Abacavir ADME, and Transmembrane proteins 14C
A0A0D2MKE3, A0A0D2MKZ6, A0A0D2MVV9, A0A0D2P8S1, A0A0D2PS66, A0A0D2QH31, A0A0D2QL28, A0A0D2R078, A0A0D2RZK2, A0A0D2S4V2, A0A0D2SC88, A0A0D2T523, A0A0D2TLT6, A0A0D2U1N5, A0A0D2ULK3, A0A0D2UPB6, A0A0D2V5R1 -> Mixed, incl. Abacavir ADME, and Stigma-specific protein, Stig1
A0A0D2MVV9, A0A0D2P8S1, A0A0D2PS66, A0A0D2QL28, A0A0D2R078, A0A0D2S4V2, A0A0D2SC88, A0A0D2T523, A0A0D2TLT6, A0A0D2ULK3, A0A0D2UPB6, A0A0D2V5R1 -> Abacavir ADME, and Stigma-specific protein, Stig1
A0A0D2S4V2, A0A0D2SC88, A0A0D2TLT6, A0A0D2ULK3, A0A0D2UPB6 -> 5 nucleotidase family, and Stigma-specific protein, Stig1
A0A0D2P8S1, A0A0D2PS66, A0A0D2QL28, A0A0D2T523, A0A0D2V5R1 -> Mixed, incl. Rhodanese-like domain-containing protein STR4-like, and Abacavir ADME
A0A0D2M8G4, A0A0D2MY81, A0A0D2N4I2, A0A0D2NY46, A0A0D2QD24, A0A0D2QDB9, A0A0D2QPS7, A0A0D2QRC8, A0A0D2RWH4, A0A0D2SQZ4, A0A0D2STN9, A0A0D2TAH0, A0A0D2U467, A0A0D2U796, A0A0D2UIA3, A0A0D2VQC2 -> Mixed, incl. Transmembrane proteins 14C, and Regulation of catalase activity
A0A0D2M8G4, A0A0D2MY81, A0A0D2N4I2, A0A0D2NY46, A0A0D2QD24, A0A0D2QRC8, A0A0D2RWH4, A0A0D2SQZ4, A0A0D2TAH0, A0A0D2U467, A0A0D2U796 -> Transmembrane proteins 14C, and Domain of unknown function DUF4149
A0A0D2M8G4, A0A0D2QRC8, A0A0D2RWH4, A0A0D2SQZ4, A0A0D2U467, A0A0D2U796 -> Mixed, incl. Fatty acid transmembrane transporter activity, and Cytosol to endoplasmic reticulum transport
A0A0D2N976, A0A0D2NI05, A0A0D2NKJ5, A0A0D2PYB6, A0A0D2Q1J3, A0A0D2Q3C9, A0A0D2QAH4, A0A0D2QCL0, A0A0D2QE40, A0A0D2QGQ6, A0A0D2QNL3, A0A0D2QQ85, A0A0D2QVP5, A0A0D2R8B2, A0A0D2R8X2, A0A0D2RA83, A0A0D2RSD2, A0A0D2RT32, A0A0D2RT74, A0A0D2RTM1, A0A0D2S455, A0A0D2S6Y1, A0A0D2S8H3, A0A0D2SFT6, A0A0D2SVY2, A0A0D2T453, A0A0D2T4U8, A0A0D2TI81, A0A0D2TTK5, A0A0D2TWG5, A0A0D2UB46, A0A0D2UCD5, A0A0D2V740, A0A0D2VJV6, A0A0D2W037, A0A0D2W6B1 -> Mixed, incl. Magnesium transporter NIPA, and Response to methylglyoxal
